Purine metabolism in Clavispora lusitaniae (strain ATCC 42720)
Subsystem of Path2Models BMID000000140665, a genome-scale metabolic model of Clavispora lusitaniae (strain ATCC 42720). It holds 85 reactions and 92 genes.
The model assigns no subsystems; reactions are grouped by the KEGG pathway of their KEGG reaction, so a group may be only a fragment of its pathway. Arrows are two-way because the pipeline did not curate directions.

1. ATP:pyruvate 2-O-phosphotransferase, EC 2.7.1.40
   pyruvate + ATP <=> H(+) + ADP + phosphoenolpyruvate  (intracellular)
   Genes: CLUG_00152 or CLUG_01131

2. GTP:pyruvate 2-O-phosphotransferase, EC 2.7.1.40
   H(+) + pyruvate + GTP <=> H(+) + GDP(2-) + phosphoenolpyruvate  (intracellular)
   Genes: CLUG_00152 or CLUG_01131

3. 2'-Deoxyguanosine 5'-diphosphate:oxidized-thioredoxin 2'-oxidoreductase, EC 1.17.4.1
   thioredoxin + GDP(2-) <=> thioredoxin disulfide + H2O + dGDP  (intracellular)
   Genes: CLUG_00948 or CLUG_01593 or CLUG_02459

4. ATP:dGMP phosphotransferase, EC 2.7.4.12, 2.7.4.8
   dGDP + ADP <=> ATP + dGMP(2-)  (intracellular)
   Genes: CLUG_05339

5. 2'-Deoxyguanosine 5'-monophosphate phosphohydrolase, EC 3.1.3.2, 3.1.3.31, 3.1.3.5, 3.1.3.6, 3.6.1.11
   H2O + dGMP(2-) <=> 2'-deoxyguanosine + phosphate  (intracellular)
   Genes: CLUG_05865

6. Deoxyguanosine:orthophosphate ribosyltransferase, EC 2.4.2.1, 2.4.2.4
   guanine + 2-deoxy-alpha-D-ribose 1-phosphate(2-) <=> 2'-deoxyguanosine + phosphate  (intracellular)
   Genes: CLUG_03771

7. ATP:deoxyguanosine 5'-phosphotransferase, EC 2.7.1.113, 2.7.1.74
   H(+) + dGMP(2-) + ADP <=> ATP + 2'-deoxyguanosine  (intracellular)
   Genes: CLUG_05865

8. ATP:dGDP phosphotransferase, EC 2.7.4.6
   H(+) + ATP + dGDP <=> dGTP(3-) + ADP  (intracellular)
   Genes: CLUG_01131 or CLUG_00152

9. Deoxyguanosine 5'-triphosphate:DNA deoxynucleotidyltransferase (DNA-directed), EC 2.7.7.7
   diphosphate(3-) + DNA <=> dGTP(3-) + DNA  (intracellular)
   Genes: CLUG_00107 or CLUG_00333 or CLUG_00368 or CLUG_00743 or CLUG_00744 or CLUG_00766 or CLUG_01803 or CLUG_02580 or CLUG_03182 or CLUG_04894 or CLUG_05504 or CLUG_05545 or CLUG_02807 or CLUG_03728 or CLUG_05748

10. dGTP:pyruvate 2-O-phosphotransferase, EC 2.7.1.40
   pyruvate + dGTP(3-) <=> H(+) + dGDP + phosphoenolpyruvate  (intracellular)
   Genes: CLUG_00152 or CLUG_01131

11. dATP:pyruvate 2-O-phosphotransferase, EC 2.7.1.40
   pyruvate + dATP <=> H(+) + dADP + phosphoenolpyruvate  (intracellular)
   Genes: CLUG_00152 or CLUG_01131

12. ATP:dADP phosphotransferase, EC 2.7.4.6
   ATP + dADP <=> dATP + ADP  (intracellular)
   Genes: CLUG_01131 or CLUG_00152

13. Deoxyadenosine 5'-triphosphate:DNA deoxynucleotidyltransferase (DNA-directed), EC 2.7.7.7
   diphosphate(3-) + DNA <=> dATP + DNA  (intracellular)
   Genes: CLUG_00107 or CLUG_00333 or CLUG_00368 or CLUG_00743 or CLUG_00744 or CLUG_00766 or CLUG_01803 or CLUG_02580 or CLUG_03182 or CLUG_04894 or CLUG_05504 or CLUG_05545 or CLUG_02807 or CLUG_03728 or CLUG_05748

14. 2'-Deoxyadenosine 5'-diphosphate:oxidized-thioredoxin 2'-oxidoreductase, EC 1.17.4.1
   thioredoxin + ADP <=> thioredoxin disulfide + H2O + dADP  (intracellular)
   Genes: CLUG_00948 or CLUG_01593 or CLUG_02459

15. ATP:dAMP phosphotransferase, EC 2.7.4.11, 2.7.4.3
   dADP + ADP <=> ATP + dAMP  (intracellular)
   Genes: CLUG_05077 or CLUG_05487

16. 2'-Deoxyadenosine 5'-monophosphate phosphohydrolase, EC 3.1.3.5
   H2O + dAMP <=> 2'-deoxyadenosine + phosphate  (intracellular)
   Genes: CLUG_05865

17. Deoxyadenosine aminohydrolase, EC 3.5.4.17, 3.5.4.4
   H(+) + H2O + 2'-deoxyadenosine <=> NH4(+) + 2'-deoxyinosine  (intracellular)
   Genes: CLUG_02429

18. Deoxyinosine:orthophosphate ribosyltransferase, EC 2.4.2.1, 2.4.2.4
   hypoxanthine + 2-deoxy-alpha-D-ribose 1-phosphate(2-) <=> phosphate + 2'-deoxyinosine  (intracellular)
   Genes: CLUG_03771

19. AMP aminohydrolase, EC 3.5.4.17, 3.5.4.6
   H(+) + AMP + H2O <=> IMP(2-) + NH4(+)  (intracellular)
   Genes: CLUG_02763

20. IMP:L-aspartate ligase (GDP-forming), EC 6.3.4.4
   H(+) + IMP(2-) + L-aspartate(1-) + GTP <=> 2 H(+) + GDP(2-) + N(6)-(1,2-dicarboxylatoethyl)-AMP(4-) + phosphate  (intracellular)
   Genes: CLUG_05432

21. N6-(1,2-dicarboxyethyl)AMP AMP-lyase (fumarate-forming), EC 4.3.2.2
   AMP + fumarate(2-) <=> N(6)-(1,2-dicarboxylatoethyl)-AMP(4-)  (intracellular)
   Genes: CLUG_01147

22. GDP phosphohydrolase, EC 3.6.1.42, 3.6.1.5, 3.6.1.6
   H2O + GDP(2-) <=> H(+) + GMP(3-) + phosphate  (intracellular)
   Genes: CLUG_01050

23. Xanthosine-5'-phosphate:ammonia ligase (AMP-forming), EC 6.3.4.1, 6.3.5.2
   2 H(+) + diphosphate(3-) + GMP(3-) + AMP <=> NH4(+) + 5'-xanthylate(2-) + ATP  (intracellular)
   Genes: CLUG_05517

24. Adenosine aminohydrolase, EC 3.5.4.4
   H(+) + H2O + adenosine <=> NH4(+) + inosine  (intracellular)
   Genes: CLUG_02429

25. Inosine 5'-monophosphate phosphohydrolase, EC 3.1.3.1, 3.1.3.31, 3.1.3.5
   inosine + phosphate <=> IMP(2-) + H2O  (intracellular)
   Genes: CLUG_05865

26. IDP phosphohydrolase, EC 3.1.3.2, 3.1.3.31, 3.6.1.15, 3.6.1.42, 3.6.1.5, 3.6.1.6, 3.6.1.9, 3.6.4.9
   H2O + IDP <=> H(+) + IMP(2-) + phosphate  (intracellular)
   Genes: CLUG_01050

27. IMP:NAD+ oxidoreductase, EC 1.1.1.205
   H(+) + NADH(2-) + 5'-xanthylate(2-) <=> IMP(2-) + H2O + NAD(+)  (intracellular)
   Genes: CLUG_01619

28. IMP 1,2-hydrolase (decyclizing), EC 2.1.2.3, 3.5.4.10
   IMP(2-) + H2O <=> 5-formamido-1-(5-phospho-D-ribosyl)imidazole-4-carboxamide(2-)  (intracellular)
   Genes: CLUG_03704

29. 10-Formyltetrahydrofolate:5'-phosphoribosyl-5-amino-4-imidazolecarboxamide formyltransferase, EC 2.1.2.3
   10-formyltetrahydrofolate(2-) + 5-amino-1-(5-phospho-D-ribosyl)imidazole-4-carboxamide(2-) <=> 5-formamido-1-(5-phospho-D-ribosyl)imidazole-4-carboxamide(2-) + (6S)-5,6,7,8-tetrahydrofolate  (intracellular)
   Genes: CLUG_03704 or CLUG_02470 or CLUG_03993 or CLUG_05796

30. 5-formaminoimidazole-4-carboxamide-1-beta-D-ribofuranosyl 5'-monophosphate synthetase, EC 6.3.4.-
   ATP + 5-amino-1-(5-phospho-D-ribosyl)imidazole-4-carboxamide(2-) + formate <=> 5-formamido-1-(5-phospho-D-ribosyl)imidazole-4-carboxamide(2-) + ADP + phosphate  (intracellular)
   Genes: CLUG_03704

31. 10-Formyltetrahydrofolate:5'-phosphoribosylglycinamide formyltransferase, EC 2.1.2.2
   H(+) + N(2)-formyl-N(1)-(5-phospho-D-ribosyl)glycinamide(2-) + (6S)-5,6,7,8-tetrahydrofolate <=> 10-formyltetrahydrofolate(2-) + N(1)-(5-phospho-D-ribosyl)glycinamide(1-)  (intracellular)
   Genes: CLUG_05796 or CLUG_02470 or CLUG_03704 or CLUG_03993

32. 5-Phospho-D-ribosylamine:glycine ligase (ADP-forming), EC 6.3.4.13
   H(+) + N(1)-(5-phospho-D-ribosyl)glycinamide(1-) + ADP + phosphate <=> glycine + ATP + 5-phosphonato-D-ribosylaminium(1-)  (intracellular)
   Genes: CLUG_05871

33. 5-phosphoribosylamine:diphosphate phospho-alpha-D-ribosyltransferase (glutamate-amidating), EC 2.4.2.14
   H2O + L-glutamine zwitterion + 5-phosphoribosyl diphosphate <=> diphosphate(3-) + 5-phosphonato-D-ribosylaminium(1-) + L-glutamate  (intracellular)
   Genes: CLUG_04080

34. Xanthosine-5'-phosphate:L-glutamine amido-ligase (AMP-forming), EC 6.3.4.1, 6.3.5.2
   H2O + 5'-xanthylate(2-) + ATP + L-glutamine zwitterion <=> 2 H(+) + diphosphate(3-) + GMP(3-) + AMP + L-glutamate  (intracellular)
   Genes: CLUG_05517

35. 5'-Phosphoribosylformylglycinamide:L-glutamine amido-ligase (ADP-forming), EC 6.3.5.3
   H2O + ATP + L-glutamine zwitterion + N(2)-formyl-N(1)-(5-phospho-D-ribosyl)glycinamide(2-) <=> H(+) + 2-(Formamido)-N1-(5-prime-phosphoribosyl)acetamidine + ADP + L-glutamate + phosphate  (intracellular)
   Genes: CLUG_03168

36. 2-(Formamido)-N1-(5-phosphoribosyl)acetamidine cyclo-ligase (ADP-forming), EC 6.3.3.1
   H(+) + ATP + 2-(Formamido)-N1-(5-prime-phosphoribosyl)acetamidine <=> H(+) + 5-amino-1-(5-phosphonato-D-ribosyl)imidazol-3-ium + ADP + phosphate  (intracellular)
   Genes: CLUG_05871

37. 1-(5-phospho-D-ribosyl)-5-amino-4-imidazolecarboxylate carboxy-lyase, EC 4.1.1.21
   2 H(+) + 5-amino-1-(5-phosphonato-D-ribosyl)imidazole-4-carboxylate <=> CO(2) + 5-amino-1-(5-phosphonato-D-ribosyl)imidazol-3-ium  (intracellular)
   Genes: CLUG_04693

38. (S)-ureidoglycolate amidohydrolase (decarboxylating), EC 3.5.3.19
   2 H(+) + H2O + (-)-ureidoglycolate <=> CO(2) + 2 NH4(+) + glyoxylate  (intracellular)
   Genes: CLUG_03873

39. Guanine aminohydrolase, EC 3.5.4.3
   H(+) + H2O + guanine <=> NH4(+) + 9H-xanthine  (intracellular)
   Genes: CLUG_02167

40. Xanthosine:orthophosphate ribosyltransferase, EC 2.4.2.-, 2.4.2.1
   9H-xanthine + alpha-D-ribose 1-phosphate(2-) <=> xanthosine + phosphate  (intracellular)
   Genes: CLUG_03771

41. Xanthosine 5'-phosphate phosphohydrolase, EC 3.1.3.5
   H2O + 5'-xanthylate(2-) <=> xanthosine + phosphate  (intracellular)
   Genes: CLUG_05865

42. Guanosine 5'-monophosphate phosphohydrolase, EC 3.1.3.1, 3.1.3.2, 3.1.3.25, 3.1.3.31, 3.1.3.5, 3.1.3.6, 3.6.1.11
   guanosine + phosphate <=> GMP(3-) + H2O  (intracellular)
   Genes: CLUG_05865

43. ATP:GMP phosphotransferase, EC 2.7.4.8
   H(+) + GMP(3-) + ATP <=> GDP(2-) + ADP  (intracellular)
   Genes: CLUG_05339

44. GTP phosphohydrolase, EC 3.6.1.15, 3.6.1.3, 3.6.1.5, 3.6.5.-, 3.6.5.1, 3.6.5.2, 3.6.5.3, 3.6.5.4, 3.6.5.5, 3.6.5.6, 3.6.5.n1
   H(+) + H2O + GTP <=> H(+) + GDP(2-) + phosphate  (intracellular)
   Genes: CLUG_01050

45. ATP:GDP phosphotransferase, EC 2.7.4.6, 2.7.4.8
   H(+) + GTP + ADP <=> ATP + GDP(2-)  (intracellular)
   Genes: CLUG_01131 or CLUG_00152

46. Guanosine 3',5'-cyclic phosphate 5'-nucleotidohydrolase, EC 3.1.4.17, 3.1.4.35
   H2O + 3',5'-cyclic GMP(1-) <=> H(+) + GMP(3-)  (intracellular)
   Genes: CLUG_04448 or CLUG_05557

47. GMP:diphosphate 5-phospho-alpha-D-ribosyltransferase, EC 2.4.2.22, 2.4.2.7, 2.4.2.8
   guanine + 5-phosphoribosyl diphosphate <=> diphosphate(3-) + GMP(3-)  (intracellular)
   Genes: CLUG_03280

48. ATP diphosphate-lyase (cyclizing; 3',5'-cyclic-AMP-forming), EC 4.6.1.1
   ATP <=> diphosphate(3-) + 3',5'-cyclic AMP(1-)  (intracellular)
   Genes: CLUG_00453

49. adenosine 3',5'-phosphate 5'-nucleotidohydrolase, EC 3.1.4.17, 3.1.4.53
   H2O + 3',5'-cyclic AMP(1-) <=> H(+) + AMP  (intracellular)
   Genes: CLUG_04448 or CLUG_05557

50. ATP:polynucleotide adenylyltransferase, EC 2.7.7.19, 2.7.7.48, 2.7.7.6
   ATP + A 3'-phosphopolynucleotide <=> diphosphate(3-) + A 3'-phosphopolynucleotide  (intracellular)
   Genes: CLUG_00348 or CLUG_00568 or CLUG_00875 or CLUG_00908 or CLUG_01035 or CLUG_02231 or CLUG_02458 or CLUG_02606 or CLUG_02993 or CLUG_03112 or CLUG_03164 or CLUG_03379 or CLUG_03435 or CLUG_03468 or CLUG_03627 or CLUG_03629 or CLUG_03668 or CLUG_04285 or CLUG_04631 or CLUG_04706 or CLUG_04754 or CLUG_04874 or CLUG_05175 or CLUG_05185 or CLUG_05307 or CLUG_05440 or CLUG_05815

51. GTP:RNA guanylyltransferase (DNA-directed), EC 2.7.7.48, 2.7.7.6
   A 3'-phosphopolynucleotide + GTP <=> diphosphate(3-) + A 3'-phosphopolynucleotide  (intracellular)
   Genes: CLUG_00348 or CLUG_00568 or CLUG_00875 or CLUG_00908 or CLUG_01035 or CLUG_02231 or CLUG_02458 or CLUG_02606 or CLUG_02993 or CLUG_03112 or CLUG_03164 or CLUG_03379 or CLUG_03435 or CLUG_03468 or CLUG_03627 or CLUG_03629 or CLUG_03668 or CLUG_04285 or CLUG_04631 or CLUG_04706 or CLUG_04754 or CLUG_04874 or CLUG_05175 or CLUG_05185 or CLUG_05307 or CLUG_05440 or CLUG_05815

52. AMP:diphosphate phospho-D-ribosyltransferase, EC 2.4.2.7, 2.4.2.8
   adenine + 5-phosphoribosyl diphosphate <=> diphosphate(3-) + AMP  (intracellular)
   Genes: CLUG_03280

53. ATP:sulfate adenylyltransferase, EC 2.7.7.4
   H(+) + ATP + sulfate <=> diphosphate(3-) + adenosine 5'-phosphosulfate  (intracellular)
   Genes: CLUG_04243

54. APS:ATP adenylyltransferase, EC 2.7.7.53
   P(1),P(4)-bis(5'-adenosyl) tetraphosphate(4-) + sulfate <=> adenosine 5'-phosphosulfate + ATP  (intracellular)
   Genes: CLUG_04963

55. ATP:adenylylsulfate 3'-phosphotransferase, EC 2.7.1.25
   H(+) + 3'-phosphoadenosine-5'-phosphosulfate + ADP <=> adenosine 5'-phosphosulfate + ATP  (intracellular)
   Genes: CLUG_05227 or CLUG_04654

56. GTP diphosphate-lyase (cyclizing; 3',5'-cyclic-GMP-forming), EC 4.6.1.1, 4.6.1.2
   diphosphate(3-) + 3',5'-cyclic GMP(1-) <=> GTP  (intracellular)
   Genes: CLUG_00453

57. 1-(5'-Phosphoribosyl)-5-amino-4-imidazolecarboxamide:pyrophosphate phosphoribosyltransferase, EC 2.4.2.7
   5-phosphoribosyl diphosphate + 5-amino-4-imidazolecarboxyamide <=> diphosphate(3-) + 5-amino-1-(5-phospho-D-ribosyl)imidazole-4-carboxamide(2-)  (intracellular)
   Genes: CLUG_03280

58. 1-(5'-Phosphoribosyl)-5-amino-4-(N-succinocarboxamide)-imidazole AMP-lyase, EC 4.3.2.2
   (2S)-2-[5-amino-1-(5-O-phosphonato-beta-D-ribosyl)imidazole-4-carboxamido]succinate <=> 5-amino-1-(5-phospho-D-ribosyl)imidazole-4-carboxamide(2-) + fumarate(2-)  (intracellular)
   Genes: CLUG_01147

59. urate,NADH:oxygen oxidoreductase (5-hydroxyisourate forming), EC 1.14.13.113
   H(+) + NADH(2-) + dioxygen + 7,9-dihydro-1H-purine-2,6,8(3H)-trione <=> 5-hydroxyisouric acid + H2O + NAD(+)  (intracellular)
   Genes: CLUG_05509

60. Urate:oxygen oxidoreductase, EC 1.7.3.3
   H2O + dioxygen + 7,9-dihydro-1H-purine-2,6,8(3H)-trione <=> 5-hydroxyisouric acid + hydrogen peroxide  (intracellular)
   Genes: CLUG_05509

61. 5-hydroxyisourate amidohydrolase, EC 3.5.2.17
   H(+) + 5-hydroxy-2-oxo-4-ureido-2,5-dihydro-1H-imidazole-5-carboxylate <=> 5-hydroxyisouric acid + H2O  (intracellular)
   Genes: CLUG_02414

62. inosine:phosphate alpha-D-ribosyltransferase, EC 2.4.2.1, 2.4.2.15, 2.4.2.44
   hypoxanthine + alpha-D-ribose 1-phosphate(2-) <=> inosine + phosphate  (intracellular)
   Genes: CLUG_03771

63. Deoxyadenosine:orthophosphate ribosyltransferase, EC 2.4.2.1, 2.4.2.4
   adenine + 2-deoxy-alpha-D-ribose 1-phosphate(2-) <=> 2'-deoxyadenosine + phosphate  (intracellular)
   Genes: CLUG_03771

64. ATP:deoxyadenosine 5'-phosphotransferase, EC 2.7.1.74, 2.7.1.76
   H(+) + dAMP + ADP <=> ATP + 2'-deoxyadenosine  (intracellular)
   Genes: CLUG_05865

65. ATP:D-ribose-5-phosphate diphosphotransferase, EC 2.7.6.1
   H(+) + AMP + 5-phosphoribosyl diphosphate <=> ATP + D-ribose 5-phosphate  (intracellular)
   Genes: CLUG_00656 or CLUG_01216 or CLUG_03420 or CLUG_05471

66. D-Ribose 1,5-phosphomutase, EC 5.4.2.2, 5.4.2.7
   alpha-D-ribose 1-phosphate(2-) <=> D-ribose 5-phosphate  (intracellular)
   Genes: CLUG_00214 or CLUG_00423

67. ADP-ribose ribophosphohydrolase, EC 3.6.1.-, 3.6.1.13, 3.6.1.21, 3.6.1.53
   H2O + ADP-D-ribose <=> 2 H(+) + AMP + D-ribose 5-phosphate  (intracellular)
   Genes: CLUG_05254

68. 1-(5-Phosphoribosyl)-5-amino-4-carboxyimidazole:L-aspartate ligase (ADP-forming), EC 6.3.2.6
   H(+) + (2S)-2-[5-amino-1-(5-O-phosphonato-beta-D-ribosyl)imidazole-4-carboxamido]succinate + ADP + phosphate <=> ATP + L-aspartate(1-) + 5-amino-1-(5-phosphonato-D-ribosyl)imidazole-4-carboxylate  (intracellular)
   Genes: CLUG_05228

69. ATP phosphohydrolase, EC 3.6.3.6
   H2O + ATP <=> H(+) + ADP + phosphate  (intracellular)
   Genes: CLUG_01050

70. ATP:ADP phosphatransferase, EC 2.4.2.12, 2.7.4.6, 3.6.4.10
   ATP + ADP <=> ATP + ADP  (intracellular)
   Genes: CLUG_01131 or CLUG_00152

71. ADP phosphohydrolase, EC 3.1.3.1, 3.1.3.10, 3.1.3.2, 3.1.3.26, 3.1.3.31, 3.1.3.49, 3.1.3.8, 3.1.4.1, 3.1.4.16, 3.1.4.37, 3.6.1.1, 3.6.1.15, 3.6.1.18, 3.6.1.22, 3.6.1.42, 3.6.1.5, 3.6.1.53, 3.6.1.6, 3.6.1.9, 3.6.3.32, 3.6.4.2, 3.6.4.9
   H2O + ADP <=> H(+) + AMP + phosphate  (intracellular)
   Genes: CLUG_01050

72. ATP:AMP phosphotransferase, EC 2.7.4.3
   AMP + ATP <=> 2 ADP  (intracellular)
   Genes: CLUG_05077 or CLUG_05487

73. ATP:adenosine 5'-phosphotransferase, EC 2.7.1.20, 2.7.1.74
   H(+) + AMP + ADP <=> adenosine + ATP  (intracellular)
   Genes: CLUG_00114 or CLUG_05865

74. Adenosine 5'-monophosphate phosphohydrolase, EC 3.1.3.1, 3.1.3.2, 3.1.3.31, 3.1.3.5, 3.1.3.6, 3.6.1.11, 3.6.1.5, 3.6.1.9
   adenosine + phosphate <=> AMP + H2O  (intracellular)
   Genes: CLUG_05865 or CLUG_00114

75. Adenosine:phosphate alpha-D-ribosyltransferase, EC 2.4.2.1, 2.4.2.28
   adenosine + phosphate <=> adenine + alpha-D-ribose 1-phosphate(2-)  (intracellular)
   Genes: CLUG_03771

76. Adenosine ribohydrolase, EC 3.2.2.1, 3.2.2.7, 3.2.2.8
   H2O + adenosine <=> adenine + beta-D-ribose  (intracellular)
   Genes: CLUG_03771

77. guanosine:phosphate alpha-D-ribosyltransferase, EC 2.4.2.1, 2.4.2.15
   guanine + alpha-D-ribose 1-phosphate(2-) <=> guanosine + phosphate  (intracellular)
   Genes: CLUG_03771

78. Allantoin amidohydrolase, EC 3.5.2.5
   H2O + Allantoin <=> H(+) + allantoate  (intracellular)
   Genes: CLUG_00886

79. Allantoate amidinohydrolase, EC 3.5.3.4
   H2O + allantoate <=> urea + (-)-ureidoglycolate  (intracellular)
   Genes: CLUG_03400

80. guanosine 3'-diphosphate 5'-triphosphate 5'-phosphohydrolase, EC 3.6.1.11, 3.6.1.40
   2 H(+) + guanosine 3',5'-bis(diphosphate) + phosphate <=> H(+) + guanosine 3'-diphosphate 5'-triphosphate + H2O  (intracellular)
   Genes: CLUG_03510

81. ATP:dIDP phosphotransferase, EC 2.7.4.6
   dIDP + ATP <=> dITP + ADP  (intracellular)
   Genes: CLUG_01131

82. ADP:ATP adenylyltransferase, EC 2.7.7.53
   H(+) + ATP + ADP <=> P(1),P(4)-bis(5'-adenosyl) tetraphosphate(4-) + phosphate  (intracellular)
   Genes: CLUG_04963

83. P1,P3-bis(5'-adenosyl)-triphosphate adenylohydrolase, EC 3.6.1.29
   H2O + P(1),P(3)-bis(5'-adenosyl) triphosphate(4-) <=> 2 H(+) + AMP + ADP  (intracellular)
   Genes: CLUG_03597

84. ATP:IDP phosphotransferase, EC 2.7.4.6
   H(+) + ATP + IDP <=> ITP(3-) + ADP  (intracellular)
   Genes: CLUG_01131

85. ITP phosphohydrolase, EC 3.1.3.2, 3.6.1.15, 3.6.1.28, 3.6.1.3, 3.6.1.5, 3.6.1.6, 3.6.1.9, 3.6.4.1, 3.6.4.13, 3.6.4.2, 3.6.4.8, 3.6.4.9, 3.6.5.3, 3.6.5.6
   H2O + ITP(3-) <=> H(+) + phosphate + IDP  (intracellular)
   Genes: CLUG_01050

Genes: CLUG_00152, CLUG_01131, CLUG_00656, CLUG_01216, CLUG_03420, CLUG_05471, CLUG_00214, CLUG_00423, CLUG_00948, CLUG_01593, CLUG_02459, CLUG_04080, CLUG_05871, CLUG_05796, CLUG_02470, CLUG_03704, CLUG_03993, CLUG_01147, CLUG_05228, CLUG_04693, CLUG_04448, CLUG_05557, CLUG_00453, CLUG_00348, CLUG_00568, CLUG_00875, CLUG_00908, CLUG_01035, CLUG_02231, CLUG_02458, CLUG_02606, CLUG_02993, CLUG_03112, CLUG_03164, CLUG_03379, CLUG_03435, CLUG_03468, CLUG_03627, CLUG_03629, CLUG_03668, CLUG_04285, CLUG_04631, CLUG_04706, CLUG_04754, CLUG_04874, CLUG_05175, CLUG_05185, CLUG_05307, CLUG_05440, CLUG_05815, CLUG_00107, CLUG_00333, CLUG_00368, CLUG_00743, CLUG_00744, CLUG_00766, CLUG_01803, CLUG_02580, CLUG_03182, CLUG_04894, CLUG_05504, CLUG_05545, CLUG_02807, CLUG_03728, CLUG_05748, CLUG_01050, CLUG_05077, CLUG_05487, CLUG_05432, CLUG_02763, CLUG_05865, CLUG_00114, CLUG_03280, CLUG_02429, CLUG_03771, CLUG_01619, CLUG_05517, CLUG_05339, CLUG_02167, CLUG_03400, CLUG_00886, CLUG_05509, CLUG_04963, CLUG_03873, CLUG_02414, CLUG_03510, CLUG_04243, CLUG_05227, CLUG_04654, CLUG_03168, CLUG_05254, CLUG_03597